Organism: Conchiformibius steedae DSM 2580, genome GCF_014054725.1 (Betaproteobacteria); 8 of 9 orthologous groups of one pathway present.

- LpxA, Acyl-[acyl carrier protein]--UDP-N-acetylglucosamine O-acyltransferase (COG1043; EC 2.3.1.129): H3L98_RS02290 (WP_027022130.1, 258 aa)
- LpxC, UDP-3-O-acyl-N-acetylglucosamine deacetylase (COG0774; EC 3.5.1.108): H3L98_RS02245 (WP_027022139.1, 302 aa)
- LpxD, UDP-3-O-[3-hydroxymyristoyl] glucosamine N-acyltransferase (COG1044; EC 2.3.1.191): H3L98_RS02865 (WP_027022242.1, 342 aa)
- LpxK, Tetraacyldisaccharide-1-P 4'-kinase (Lipid A 4'-kinase) (COG1663; EC 2.7.1.130): H3L98_RS10740 (WP_051532154.1, 350 aa)
- KdsA, 3-deoxy-D-manno-octulosonic acid (KDO) 8-phosphate synthase (COG2877; EC 2.5.1.55): H3L98_RS09305 (WP_027021782.1, 281 aa)
- KdsB, CMP-2-keto-3-deoxyoctulosonic acid synthetase (COG1212; EC 2.7.7.38): H3L98_RS10760 (WP_027022672.1, 243 aa)
- KdtA, 3-deoxy-D-manno-octulosonic-acid transferase (COG1519; EC 2.4.99.12;EC 2.4.99.13): H3L98_RS10540 (WP_027022635.1, 418 aa)
- LpxP, Palmitoleoyl-ACP: Kdo2-lipid-IV acyltransferase (COG1560; EC 2.3.1.242): H3L98_RS07465 (WP_027021458.1, 291 aa), H3L98_RS07575 (WP_027021480.1, 287 aa)
Not found in this genome: LpxB (COG0763)

Pathway or system: Lipid A biosynthesis.
